Carbohydrate-active enzymes of one genome, by CAZy family (locus or protein name [GenBank protein]).
Glycoside Hydrolases (GH) in 7 proteins; GlycosylTransferases (GT) in 3 proteins; Carbohydrate Esterases (CE) in 1 proteins; Carbohydrate-Binding Modules (CBM) in 2 proteins

GH13
  I7615_01200 [QVK09538.1]
  I7615_03495 [QVK09163.1]
GH31
  I7615_03640 [QVK09190.1]
GH65
  I7615_03500 [QVK09164.1]
GH170
  I7615_00835 [QVK09480.1]
GT2
  I7615_00500 [QVK09416.1]
  I7615_03825 [QVK09227.1]
GTnc
  I7615_01085 [QVK09519.1]
CE9
  I7615_02100 (NagA) [QVK09700.1]
CBM34+GH13
  I7615_03530 [QVK09733.1]
  I7615_03535 [QVK09170.1]

Together, these records describe Mycoplasma mycoides subsp. capri 152/93.